Clusters of the STRING functional association network
Organism: Pseudomonas psychrophila
Each line gives the genes, then the name.

SDU10548.1, SDU15998.1, SDU25757.1, SDU34622.1, SDU37814.1, SDU44048.1, SDU56433.1, SDU57355.1, SDU60878.1, SDU60891.1, SDU61451.1, SDU61918.1, SDU74513.1, fur-2 -> Mixed, incl. Reactive oxygen species metabolic process, and Glyoxalase III activity
SDU15998.1, SDU44048.1, SDU60878.1, SDU60891.1, SDU74513.1, fur-2 -> C-terminal domain of 1-Cys peroxiredoxin, and Pyridine nucleotide-disulphide oxidoreductase
SDU25757.1, SDU34622.1, SDU37814.1, SDU56433.1, SDU61451.1, SDU61918.1 -> Hydrogen peroxide, and Glyoxalase III activity
gshA, gshB, SDU63613.1, SDU66312.1, pepA, SDU75815.1 -> Glutathione biosynthetic process, and Metalloaminopeptidase activity
SDU49701.1, SDU49713.1, SDU49728.1, SDU49742.1, SDU49757.1, SDU49769.1, SDU49779.1, SDU49808.1, SDU49820.1, SDU49835.1 -> Mixed, incl. DoxX, and NADH oxidation
SDU49769.1, SDU49779.1, SDU49808.1, SDU49820.1, SDU49835.1 -> Mixed, incl. DoxX, and NADH oxidation
SDU49701.1, SDU49713.1, SDU49728.1, SDU49742.1, SDU49757.1 -> Mixed, incl. Glycosyl transferase family 2, and Sigma-70, region 4
SDU05247.1, SDU05270.1, SDU05300.1, SDU34791.1, SDU36655.1, SDU45970.1, SDU46016.1, SDU47805.1, SDU47820.1, SDU48871.1, SDU50574.1, fadA, SDU51655.1, SDU56319.1, SDU56480.1, SDU58180.1, SDU58320.1, SDU58334.1, SDU58348.1, SDU58365.1, SDU58380.1, SDU58438.1, SDU59059.1, SDU59070.1, SDU61324.1, SDU62748.1, SDU62760.1, SDU63839.1, SDU64163.1, SDU66117.1, SDU66129.1, SDU66139.1, SDU66160.1, SDU68187.1, SDU71093.1, SDU71103.1, SDU71327.1, SDU71564.1, SDU71590.1, SDU72785.1, SDU75252.1, SDU75865.1, SDU75871.1 -> Mixed, incl. Fatty acid degradation, and Nucleotide-sugar biosynthetic process
SDU05247.1, SDU05270.1, SDU05300.1, SDU36655.1, SDU48871.1, SDU50574.1, fadA, SDU56319.1, SDU56480.1, SDU58180.1, SDU58320.1, SDU58334.1, SDU58348.1, SDU58365.1, SDU58380.1, SDU62748.1, SDU62760.1, SDU63839.1, SDU66117.1, SDU66129.1, SDU66139.1, SDU66160.1, SDU71327.1, SDU71564.1, SDU71590.1, SDU75252.1 -> Fatty acid degradation, and Terpene metabolic process
SDU36655.1, SDU48871.1, SDU50574.1, fadA, SDU56319.1, SDU56480.1, SDU58180.1, SDU58320.1, SDU58334.1, SDU58348.1, SDU58365.1, SDU58380.1, SDU63839.1, SDU66117.1, SDU66129.1, SDU66139.1, SDU66160.1, SDU71327.1, SDU71564.1, SDU71590.1, SDU75252.1 -> Mixed, incl. Geraniol degradation, and C-acyltransferase activity
SDU36655.1, SDU48871.1, SDU50574.1, fadA, SDU56319.1, SDU56480.1, SDU58180.1, SDU63839.1, SDU66117.1, SDU66129.1, SDU66139.1, SDU66160.1, SDU71327.1, SDU71564.1, SDU71590.1, SDU75252.1 -> Geraniol degradation, and C-acyltransferase activity
SDU36655.1, SDU48871.1, SDU50574.1, fadA, SDU56319.1, SDU56480.1, SDU58180.1, SDU63839.1, SDU71327.1, SDU75252.1 -> Geraniol degradation, and C-acetyltransferase activity
SDU48871.1, fadA, SDU56480.1, SDU63839.1, SDU71327.1 -> C-acyltransferase activity, and Limonene and pinene degradation
SDU58320.1, SDU58334.1, SDU58348.1, SDU58365.1, SDU58380.1 -> Mixed, incl. AMP binding, and Thiolase, N-terminal domain
SDU34791.1, SDU45970.1, SDU46016.1, SDU47805.1, SDU47820.1, SDU59059.1, SDU59070.1, SDU64163.1, SDU71093.1, SDU71103.1 -> Mixed, incl. Nucleotide-sugar biosynthetic process, and Superoxide dismutase activity
SDU34791.1, SDU45970.1, SDU46016.1, SDU59059.1, SDU59070.1 -> Mixed, incl. Superoxide dismutase activity, and RmlD substrate binding domain
fadB, SDU56160.1, SDU56171.1, SDU56247.1, SDU56258.1, SDU56268.1, SDU56277.1, SDU56289.1, SDU56298.1, SDU56309.1, SDU58068.1, SDU58100.1, SDU58110.1, SDU58119.1, SDU58130.1, SDU58142.1, SDU58191.1, SDU58204.1, SDU58215.1, SDU58226.1, SDU58239.1, SDU58250.1, SDU58261.1, SDU58274.1, SDU58285.1, SDU59083.1, SDU59096.1, SDU59109.1, SDU59122.1, SDU59135.1, SDU59150.1, SDU59167.1, SDU59193.1, SDU59208.1, SDU59224.1, SDU59235.1, SDU59247.1, SDU59261.1, SDU59280.1, SDU66694.1, SDU66703.1, SDU66737.1 -> Mixed, incl. Steroid degradation, and acyl-CoA dehydrogenase activity
fadB, SDU56160.1, SDU56171.1, SDU56247.1, SDU56258.1, SDU56268.1, SDU56277.1, SDU56289.1, SDU56298.1, SDU56309.1, SDU58068.1, SDU58100.1, SDU58110.1, SDU58119.1, SDU58130.1, SDU58142.1, SDU58191.1, SDU58204.1, SDU58215.1, SDU58226.1, SDU58239.1, SDU58250.1, SDU58261.1, SDU58274.1, SDU58285.1, SDU59193.1, SDU59208.1, SDU59224.1, SDU59235.1, SDU59247.1, SDU59261.1, SDU59280.1, SDU66694.1, SDU66703.1, SDU66737.1 -> Mixed, incl. acyl-CoA dehydrogenase activity, and Steroid degradation
fadB, SDU56160.1, SDU56171.1, SDU56247.1, SDU56258.1, SDU56268.1, SDU56277.1, SDU56289.1, SDU56298.1, SDU56309.1, SDU58068.1, SDU58100.1, SDU58110.1, SDU58119.1, SDU58130.1, SDU58142.1, SDU58191.1, SDU58204.1, SDU58215.1, SDU58226.1, SDU58239.1, SDU58250.1, SDU59193.1, SDU59208.1, SDU59224.1, SDU59235.1, SDU59247.1, SDU59261.1, SDU59280.1 -> Mixed, incl. Steroid degradation, and acyl-CoA dehydrogenase activity
fadB, SDU56247.1, SDU56258.1, SDU56268.1, SDU56277.1, SDU56289.1, SDU56298.1, SDU56309.1, SDU58191.1, SDU58204.1, SDU58215.1, SDU58226.1, SDU58239.1, SDU58250.1, SDU59193.1, SDU59208.1, SDU59224.1, SDU59235.1, SDU59247.1, SDU59280.1 -> Mixed, incl. Butanoate metabolism, and DUF35 OB-fold domain, acyl-CoA-associated
fadB, SDU56247.1, SDU56258.1, SDU56268.1, SDU56277.1, SDU56289.1, SDU56298.1, SDU56309.1, SDU59193.1, SDU59208.1 -> Mixed, incl. Enoyl-CoA hydratase/isomerase, and DUF35 OB-fold domain, acyl-CoA-associated
fadB, SDU56247.1, SDU56258.1, SDU56268.1, SDU56277.1 -> Mixed, incl. NAD+ binding, and Thiolase, C-terminal domain
SDU58191.1, SDU58204.1, SDU58215.1, SDU58226.1, SDU58239.1, SDU58250.1, SDU59224.1, SDU59235.1, SDU59247.1, SDU59280.1 -> Mixed, incl. 3-oxoadipate CoA-transferase activity, and DUF35 OB-fold domain, acyl-CoA-associated
SDU58204.1, SDU58215.1, SDU58226.1, SDU58239.1, SDU58250.1 -> Mixed, incl. DUF35 OB-fold domain, acyl-CoA-associated, and MaoC like domain
SDU58110.1, SDU58119.1, SDU58130.1, SDU58142.1, SDU59261.1 -> Steroid degradation
rpmE, rpmG, rpmB, rpmF, rpmI -> Structural constituent of ribosome
SDU59109.1, SDU59122.1, SDU59135.1, SDU59150.1, SDU59167.1 -> Mixed, incl. SnoaL-like domain, and Fatty acid transport
SDU31704.1, SDU31730.1, mqo, SDU50376.1, SDU50387.1, SDU50399.1, SDU58424.1, SDU66484.1, SDU66494.1, SDU66516.1, mqo-2, SDU71578.1 -> Mixed, incl. Electron transfer flavoprotein domain, and Malate dehydrogenase (quinone) activity
SDU31704.1, SDU31730.1, SDU50376.1, SDU50387.1, SDU66484.1 -> Acyl-CoA dehydrogenase N terminal , and Electron transfer flavoprotein domain
SDU10523.1, SDU35834.1, SDU44583.1, SDU47046.1, SDU56919.1, SDU58154.1, SDU63914.1, SDU71572.1, SDU73099.1, SDU73104.1 -> AMP-binding enzyme C-terminal domain, and Citrate transporter
SDU35834.1, SDU47046.1, SDU58154.1, SDU73099.1, SDU73104.1 -> AMP-binding enzyme C-terminal domain, and Acylglycerol O-acyltransferase activity
SDU04750.1, SDU04835.1, SDU06277.1, SDU06310.1, SDU10575.1, SDU10602.1, SDU10636.1, SDU10661.1, SDU10689.1, SDU10718.1, SDU10746.1, SDU10778.1, SDU10802.1, SDU10851.1, SDU10877.1, SDU10906.1, SDU10926.1, SDU10951.1, SDU10975.1, SDU10996.1, SDU11025.1, SDU11047.1, SDU11072.1, SDU11100.1, SDU11122.1, SDU18870.1, SDU18895.1, SDU20781.1, SDU22723.1, SDU33305.1, birA, SDU45734.1, SDU47861.1, plsX, SDU49223.1, SDU49240.1, acpP, SDU49268.1, SDU52497.1, SDU55347.1, SDU55357.1, SDU55367.1, accD, SDU65124.1, SDU66713.1, SDU66727.1, SDU70250.1, SDU70887.1, fabA, SDU71168.1, SDU71584.1, SDU71597.1, SDU71812.1, SDU72103.1, accA, fabZ -> Mixed, incl. Fatty acid biosynthetic process, and Negative regulation of transmembrane transport
SDU04750.1, SDU04835.1, SDU06277.1, SDU06310.1, SDU18870.1, SDU18895.1, SDU20781.1, SDU22723.1, SDU33305.1, birA, SDU45734.1, SDU47861.1, plsX, SDU49223.1, SDU49240.1, acpP, SDU49268.1, SDU52497.1, SDU55347.1, SDU55357.1, SDU55367.1, accD, SDU65124.1, SDU66713.1, SDU66727.1, SDU70250.1, SDU70887.1, fabA, SDU71168.1, SDU71584.1, SDU71597.1, SDU71812.1, SDU72103.1, accA, fabZ -> Fatty acid biosynthetic process, and Negative regulation of transmembrane transport
SDU06277.1, SDU06310.1, SDU18870.1, SDU18895.1, SDU22723.1, birA, SDU45734.1, SDU49223.1, SDU49240.1, acpP, SDU49268.1, accD, SDU65124.1, SDU70250.1, fabA, SDU71168.1, SDU71584.1, SDU71597.1, SDU71812.1, accA, fabZ -> Fatty acid biosynthesis, and Fatty acid synthase activity
SDU22723.1, SDU45734.1, SDU49223.1, SDU49240.1, acpP, SDU49268.1, SDU65124.1, SDU70250.1, fabA, SDU71168.1, SDU71812.1, fabZ -> Fatty acid synthase activity, and Fatty acid elongation
SDU49223.1, acpP, SDU49268.1, SDU70250.1, SDU71812.1, fabZ -> Fatty acid synthase activity
SDU06277.1, SDU18895.1, birA, SDU71584.1, SDU71597.1 -> CoA carboxylase activity
SDU04750.1, SDU04835.1, SDU20781.1, SDU33305.1, SDU47861.1, SDU52497.1, SDU55347.1, SDU55357.1, SDU55367.1, SDU66713.1, SDU66727.1, SDU72103.1 -> Zinc-binding dehydrogenase, and Steroid metabolic process
SDU04750.1, SDU20781.1, SDU33305.1, SDU52497.1, SDU72103.1 -> NADPH binding, and Steroid metabolic process
SDU10575.1, SDU10602.1, SDU10636.1, SDU10661.1, SDU10689.1, SDU10718.1, SDU10746.1, SDU10778.1, SDU10802.1, SDU10851.1, SDU10877.1, SDU10906.1, SDU10926.1, SDU10951.1, SDU10975.1, SDU10996.1, SDU11025.1, SDU11047.1, SDU11072.1, SDU11100.1, SDU11122.1 -> Mixed, incl. Fatty acid biosynthesis, and Phosphopantetheine
